L-histidine degradation into L-glutamate in Azospirillum humicireducens

Class: Amino-acid degradation. Proteins placed by automatic annotation (unreviewed entries).

Sub-pathway: N-formimidoyl-L-glutamate from L-histidine
Step 1 of 3: histidine ammonia-lyase (EC 4.3.1.3). Genes: hutH (A6A40_28095, A0A2R4VWM0)
  L-histidine = trans-urocanate + NH4(+) [RHEA:21232]
Step 2 of 3: urocanate hydratase (EC 4.2.1.49). Genes: hutU (A6A40_28115, A0A2R4VWR6)
  4-imidazolone-5-propanoate = trans-urocanate + H2O [RHEA:13101]
Step 3 of 3: imidazolonepropionase (EC 3.5.2.7). Genes: hutI (A6A40_28105, A0A2R4VWP3)
  4-imidazolone-5-propanoate + H2O = N-formimidoyl-L-glutamate [RHEA:23660]
